# Protein biosynthesis > mRNA quality control > NGD No-Go Decay > Ribosome-associated Quality Control (RQC) complex > E3 ubiquitin ligase component LTN1

Organism: Oryza sativa ssp. japonica
Source: MapMan bin assignment (PLAZA 5.0)

Genes assigned to this bin (1):
- LOC4327816 (E3 ubiquitin-protein ligase listerin)

Identifier: 17.3.3.2.1
Parent bin: Protein biosynthesis > mRNA quality control > NGD No-Go Decay > Ribosome-associated Quality Control (RQC) complex
